Ligand: BGAL8
Organism: Arabidopsis thaliana
Protein name: Beta-galactosidase 8

Receptors in cell-cell communication lists:
- AT1G74360: listed by PlantPhoneDB; from STRING
- FLA8 (Fasciclin-like arabinogalactan protein 8): listed by PlantPhoneDB; from STRING